Propanoate degradation in Weizmannia acidilactici

Class: Organic acid metabolism. Proteins placed by automatic annotation (unreviewed entries).

Member: methylisocitrate lyase (EC 4.1.3.30). Genes: prpB (BpJC7_23500, A0A5J4JKZ6)
  (2S,3R)-3-hydroxybutane-1,2,3-tricarboxylate = pyruvate + succinate [RHEA:16809]
